DNA replication - Nonlabens sp. MB-3u-79
KEGG pathway nob03030
Organism: Nonlabens sp. MB-3u-79 (Prokaryotes > Bacteria > Bacteroidota > Nonlabens)
The steps and any description are KEGG's general ones. This genome's genes are matched to them by orthology.
Class: Genetic Information Processing > Replication and repair

## Genes
- CW736_08045: DNA polymerase III subunit epsilon [K02342; EC 2.7.7.7]
- CW736_10065: exonuclease [K02342; EC 2.7.7.7]
- CW736_05815: DNA polymerase III subunit alpha [K02337; EC 2.7.7.7]
- CW736_09610: DNA polymerase III subunit gamma/tau [K02343; EC 2.7.7.7]
- CW736_04325: DNA polymerase III subunit delta' [K02341; EC 2.7.7.7]
- holA (CW736_09400): DNA polymerase III subunit delta [K02340; EC 2.7.7.7]
- dnaN (CW736_12550): DNA polymerase III subunit beta [K02338; EC 2.7.7.7]
- dnaB (CW736_08285): replicative DNA helicase [K02314; EC 5.6.2.3]
- dnaG (CW736_06790): DNA primase [K02316; EC 2.7.7.101]
- CW736_03930: single-stranded DNA-binding protein [K03111]
- CW736_13600: single-stranded DNA-binding protein [K03111]
- CW736_13710: single-stranded DNA-binding protein [K03111]
- CW736_04925: ribonuclease HI [K03469; EC 3.1.26.4]
- CW736_00750: ribonuclease HII [K03470; EC 3.1.26.4]
- CW736_03150: DNA polymerase I [K02335; EC 2.7.7.7]
- CW736_13920: DNA ligase (NAD(+)) LigA [K01972; EC 6.5.1.2]
